Organism: Stackebrandtia endophytica. Proteins placed by automatic annotation (unreviewed entries).

Sub-pathway: sulfite from sulfate
Step 1 of 3: sulfate adenylyltransferase (EC 2.7.7.4). Genes: cysN (FB566_3834, A0A543B089)
  sulfate + ATP + H(+) = adenosine 5'-phosphosulfate + diphosphate [RHEA:18133]

Pathway: hydrogen sulfide biosynthesis (sulfur metabolism) in Stackebrandtia endophytica.
